Organism: Rhodobaca barguzinensis alga05, genome GCF_001870665.2 (Alphaproteobacteria); 33 of 33 orthologous groups of one pathway present.

- RplA, Ribosomal protein L1 (COG0081): BG454_RS09925 (WP_071480618.1, 232 aa)
- RplB, Ribosomal protein L2 (COG0090): BG454_RS04470 (WP_071479244.1, 279 aa)
- RplC, Ribosomal protein L3 (COG0087): BG454_RS04455 (WP_071479241.1, 278 aa)
- RplD, Ribosomal protein L4 (COG0088): BG454_RS04460 (WP_071479242.1, 206 aa)
- RplE, Ribosomal protein L5 (COG0094): BG454_RS04515 (WP_071479251.1, 186 aa)
- RplF, Ribosomal protein L6P/L9E (COG0097): BG454_RS04530 (WP_071479253.1, 177 aa)
- RplI, Ribosomal protein L9 (COG0359): BG454_RS11790 (WP_071480918.1, 201 aa)
- RplJ, Ribosomal protein L10 (COG0244): BG454_RS04400 (WP_071479235.1, 171 aa)
- RplK, Ribosomal protein L11 (COG0080): BG454_RS09920 (WP_071480617.1, 150 aa)
- RplL, Ribosomal protein L7/L12 (COG0222): BG454_RS04405 (WP_071479236.1, 125 aa)
- RplM, Ribosomal protein L13 (COG0102): BG454_RS12225 (WP_071480988.1, 153 aa)
- RplN, Ribosomal protein L14 (COG0093): BG454_RS04505 (WP_071469567.1, 122 aa)
- RplO, Ribosomal protein L15 (COG0200): BG454_RS04550 (WP_071479257.1, 163 aa)
- RplP, Ribosomal protein L16/L10AE (COG0197): BG454_RS04490 (WP_071479247.1, 137 aa)
- RplQ, Ribosomal protein L17 (COG0203): BG454_RS04575 (WP_071479260.1, 138 aa)
- RplR, Ribosomal protein L18 (COG0256): BG454_RS04535 (WP_071479254.1, 119 aa)
- RplS, Ribosomal protein L19 (COG0335): BG454_RS01990 (WP_071479911.1, 126 aa)
- RplT, Ribosomal protein L20 (COG0292): BG454_RS01995 (WP_071468041.1, 120 aa)
- RplU, Ribosomal protein L21 (COG0261): BG454_RS13410 (WP_071481183.1, 240 aa)
- RplV, Ribosomal protein L22 (COG0091): BG454_RS04480 (WP_071479245.1, 126 aa)
- RplW, Ribosomal protein L23 (COG0089): BG454_RS04465 (WP_071479243.1, 98 aa)
- RplX, Ribosomal protein L24 (COG0198): BG454_RS04510 (WP_071479250.1, 101 aa)
- RplY, Ribosomal protein L25 (general stress protein Ctc) (COG1825): BG454_RS11035 (WP_071480798.1, 206 aa)
- RpmA, Ribosomal protein L27 (COG0211): BG454_RS04415 (WP_071479389.1, 1409 aa), BG454_RS13405 (WP_071481182.1, 89 aa)
- RpmB, Ribosomal protein L28 (COG0227): BG454_RS00170 (WP_071481852.1, 95 aa)
- RpmC, Ribosomal protein L29 (COG0255): BG454_RS04495 (WP_071479248.1, 67 aa)
- RpmD, Ribosomal protein L30/L7E (COG1841): BG454_RS04545 (WP_071479256.1, 62 aa)
- RpmE, Ribosomal protein L31 (COG0254): BG454_RS01985 (WP_071468043.1, 73 aa)
- RpmF, Ribosomal protein L32 (COG0333): BG454_RS12660 (WP_071481059.1, 68 aa)
- RpmG, Ribosomal protein L33 (COG0267): BG454_RS13355 (WP_071481174.1, 55 aa)
- RpmH, Ribosomal protein L34 (COG0230): BG454_RS04650 (WP_071479274.1, 44 aa)
- RpmI, Ribosomal protein L35 (COG0291): BG454_RS02000 (WP_071479910.1, 66 aa)
- RpmJ, Ribosomal protein L36 (COG0257): BG454_RS02720 (WP_071479794.1, 41 aa)

Pathway or system: Ribosome 50S subunit.
